1-deoxy-D-xylulose 5-phosphate biosynthesis in Acinetobacter gyllenbergii CIP 110306 = MTCC 11365

Class: Metabolic intermediate biosynthesis. Proteins placed by automatic annotation (unreviewed entries).

Sub-pathway: 1-deoxy-D-xylulose 5-phosphate from D-glyceraldehyde 3-phosphate and pyruvate
Step 1 of 1: 1-deoxy-D-xylulose-5-phosphate synthase (EC 2.2.1.7). Genes: dxs (F957_00486, A0A829HKM5)
  D-glyceraldehyde 3-phosphate + pyruvate + H(+) = 1-deoxy-D-xylulose 5-phosphate + CO2 [RHEA:12605]
